Activation of the mRNA upon binding of the cap-binding complex and eIFs, and subsequent binding to 43S

Organism: Saccharomyces cerevisiae
Source: Reactome R-SCE-72662

Inferred computationally, by protein orthology, from the curated human pathway; names of forms and residue numbers follow that pathway's proteins.

References, PMID: 592399, 9732867, 6853548, 641056

Parent pathway: Cap-dependent Translation Initiation
Contains the pathways:
- Translation initiation complex formation

Steps (the source gives no order; links and order are inferred where one step's product is used by another):

Step 1: Cap-bound mRNA is activated by helicases
eIF4A subunits complex + ATP + eIF4F:mRNP + Homologues of EIF4B + TIF3(2-248) -> eIF4A subunits complex + Pi + mRNA:eIF4F:eIF4B:eIF4H + ADP + RNA-binding protein in RNP (ribonucleoprotein) complexes
Takes place in: cytosol
Catalysed by: eIF4A subunits complex, RNA helicase activity (EC 3.6.4.13)
Where:
  eIF4A subunits complex = complex of EIF4A2 (TIF1), EIF4A1 (TIF1)
  eIF4F:mRNP = complex of mRNP, eIF4F
  mRNP = complex of Ghost homologue of mRNA, RNA-binding protein in RNP (ribonucleoprotein) complexes
  eIF4F = complex of eIF4A subunits complex, Homologues of EIF4G1, CDC33
  Homologues of EIF4G1 = any of TIF4631, TIF4632
  Homologues of EIF4B = any of TIF3(1-611), NOP13
  mRNA:eIF4F:eIF4B:eIF4H = complex of Ghost homologue of mRNA, Homologues of EIF4B, eIF4F, TIF3(2-248)
References, PMID: 6853548
Next: step 2
Leads on, in another pathway, to: Formation of translation initiation complexes containing mRNA that does not circularize (in Translation initiation complex formation); Formation of translation initiation complexes yielding circularized Ceruloplasmin mRNA in a 'closed-loop' conformation (in Translation initiation complex formation)

Step 2: Formation of the cap-binding eIF4F complex
eIF4A subunits complex + Homologues of EIF4G1 + CDC33 -> eIF4F
Takes place in: cytosol
References, PMID: 8449919

Genes (sub-pathways included) (63): CDC33, CSN9, GCD11, HCR1, MIP6, NIP1, NOP13, PAB1, PES4, PRT1, RPG1, RPS0A, RPS10B, RPS11A, RPS11B, RPS12, RPS13, RPS14B, RPS15, RPS16A, RPS16B, RPS17A, RPS17B, RPS18A, RPS18B, RPS19A, RPS19B, RPS1B, RPS2, RPS20, RPS21B, RPS22A, RPS23A, RPS23B, RPS24A, RPS24B, RPS25A, RPS25B, RPS26A, RPS27A, RPS27B, RPS28A, RPS28B, RPS29A, RPS3, RPS4A, RPS4B, RPS5, RPS6A, RPS6B, RPS7A, RPS8A, RPS8B, RPS9B, SUI2, SUI3, TIF1, TIF11, TIF3, TIF34, TIF35, TIF4631, TIF4632